Biotin biosynthesis in Kushneria sinocarnis

Class: Cofactor biosynthesis. Proteins placed by automatic annotation (unreviewed entries).

Sub-pathway: 7,8-diaminononanoate from 8-amino-7-oxononanoate (SAM route)
Step 1 of 1: adenosylmethionine--8-amino-7-oxononanoate transaminase (EC 2.6.1.62). Genes: bioA (C7446_0499, A0A420X1F7)
  (8S)-8-amino-7-oxononanoate + S-adenosyl-L-methionine = S-adenosyl-4-methylsulfanyl-2-oxobutanoate + (7R,8S)-7,8-diammoniononanoate [RHEA:16861]

Sub-pathway: biotin from 7,8-diaminononanoate
Step 1 of 2: dethiobiotin synthase (EC 6.3.3.3). Genes: bioD (C7446_0498, A0A420X1K1)
  (7R,8S)-7,8-diammoniononanoate + CO2 + ATP = (4R,5S)-dethiobiotin + ADP + phosphate + 3 H(+) [RHEA:15805]
Step 2 of 2: biotin synthase (EC 2.8.1.6). Genes: bioB (C7446_0494, A0A420X1E4)
  (4R,5S)-dethiobiotin + (sulfur carrier)-SH + 2 reduced [2Fe-2S]-[ferredoxin] + 2 S-adenosyl-L-methionine = (sulfur carrier)-H + biotin + 2 5'-deoxyadenosine + 2 L-methionine + 2 oxidized [2Fe-2S]-[ferredoxin] [RHEA:22060]

Not placed at a step:
Member: malonyl-[acyl-carrier protein] O-methyltransferase (EC 2.1.1.197). Genes: bioC (C7446_0497, A0A420X1G0)
  malonyl-[ACP] + S-adenosyl-L-methionine = malonyl-[ACP] methyl ester + S-adenosyl-L-homocysteine [RHEA:17105]
Member: 8-amino-7-oxononanoate synthase (EC 2.3.1.47). Genes: bioF (C7446_0495, A0A420X1T6)
  6-carboxyhexanoyl-[ACP] + L-alanine + H(+) = (8S)-8-amino-7-oxononanoate + holo-[ACP] + CO2 [RHEA:42288]
